Ttc9c
Organism: Mus musculus (translated from human by orthology)
Evidence: text mining, prediction, high-throughput screens or automatic expansion of pathway diagrams; not curated as such by hand
Identifier: Q810A3
Protein name: Tetratricopeptide repeat protein 9C

Text-mined or predicted regulation:
1. Transcription factors without a cited paper, each regulates transcription of Ttc9c: E2f6, Tfap2c [ENCODE-proximal]; Ets1 [PAZAR, DoRothEA confidence D]; Rfx5 [ENCODE-proximal, HOCOMOCO, ReMap, DoRothEA confidence C]; Tgif2 [ReMap, DoRothEA confidence D]